Oxidative phosphorylation in Marinobacter halophilus

Class: Energy metabolism. Proteins placed by automatic annotation (unreviewed entries).

Member: cytochrome-c oxidase (EC 7.1.1.9). Genes: ccoN (C7H08_16045, A0A2T1KA10), ctaD (C7H08_00540, A0A2T1KIN1)
  4 Fe(II)-[cytochrome c] + O2 + 8 H(+)(in) = 4 Fe(III)-[cytochrome c] + 2 H2O + 4 H(+)(out) [RHEA:11436]
Other members. Genes: ccoP (C7H08_16060, A0A2T1K900)
